Organism: Priestia koreensis. Proteins placed by automatic annotation (unreviewed entries).

Member: pyridoxal 5'-phosphate synthase (glutamine hydrolyzing) (EC 4.3.3.6). Genes: pdxS (AMD01_04395, A0A0M0LC30)
  aldehydo-D-ribose 5-phosphate + D-glyceraldehyde 3-phosphate + L-glutamine = pyridoxal 5'-phosphate + L-glutamate + phosphate + 3 H2O + H(+) [RHEA:31507]
Member: pyridoxal 5'-phosphate synthase (glutamine hydrolyzing) (EC 4.3.3.6); glutaminase (EC 3.5.1.2). Genes: pdxT (AMD01_04400, A0A0M0LC72)
  aldehydo-D-ribose 5-phosphate + D-glyceraldehyde 3-phosphate + L-glutamine = pyridoxal 5'-phosphate + L-glutamate + phosphate + 3 H2O + H(+) [RHEA:31507]
  L-glutamine + H2O = L-glutamate + NH4(+) [RHEA:15889]

Pathway: pyridoxal 5'-phosphate biosynthesis (cofactor biosynthesis) in Priestia koreensis.
